Pathway: Bacterial secretion system - Candidatus Fermentithermobacillus carboniphilus
KEGG pathway fcz03070
Organism: Candidatus Fermentithermobacillus carboniphilus (Prokaryotes > Bacteria > other Bacillota > Fermentithermobacillus)
Projected from a reference pathway through KEGG orthologs, so not all of it need apply to this organism.
Only part of this genome's gene assignments is listed here.
Class: Environmental Information Processing > Membrane transport

[Genes]
  secA (IMF26_07690): preprotein translocase subunit SecA [K03070; EC 7.4.2.8]
  secE (IMF26_06320): preprotein translocase subunit SecE [K03073]
  secG (IMF26_05335): preprotein translocase subunit SecG [K03075]
  secY (IMF26_06070): preprotein translocase subunit SecY [K03076]
  ffh (IMF26_10200): signal recognition particle subunit SRP54 [K03106; EC 3.6.5.4]
  ftsY (IMF26_10190): fused signal recognition particle receptor [K03110]
  yajC (IMF26_10875): preprotein translocase subunit YajC [K03210]
